Tetrahydrofolate interconversion in Microbotryum saponariae

Class: One-carbon metabolism. Proteins placed by automatic annotation (unreviewed entries).

Member: glycine hydroxymethyltransferase (EC 2.1.2.1). Genes: BZ3500_MVSOF-1268-A1-R1_CHR4-2G07052 (A0A2X0MWS3)
  (6R)-5,10-methylene-5,6,7,8-tetrahydrofolate + glycine + H2O = (6S)-5,6,7,8-tetrahydrofolate + L-serine [RHEA:15481]
Member: formate--tetrahydrofolate ligase (EC 6.3.4.3). Genes: BZ3500_MVSOF-1268-A1-R1_CHR8-1G09840 (A0A2X0NPH7)
  (6S)-5,6,7,8-tetrahydrofolate + formate + ATP = (6R)-10-formyltetrahydrofolate + ADP + phosphate [RHEA:20221]
Other members. Genes: BZ3500_MVSOF-1268-A1-R1_CHR4-3G07385 (A0A2X0LP10), BZ3500_MVSOF-1268-A1-R1_CHR2-2G05121 (A0A2X0M9G1)
